# Penicillin and cephalosporin biosynthesis - Kitasatospora aureofaciens
KEGG pathway kau00311
Organism: Kitasatospora aureofaciens (Prokaryotes > Bacteria > Actinomycetota > Kitasatospora)
Derived from the reference map by orthology, which does not show that the pathway is active here.
Class: Metabolism > Biosynthesis of other secondary metabolites

Penicillins (Penams) and cephalosporins (cephems) are beta-lactam antibiotics containing 6-aminopenicillanate (6-APA) and 7-aminocephalosporanate (7-ACA) nuclei, respectively. 6-APA and 7-ACA are key intermediates for a variety of semisynthetic penicillin and cephalosporin derivatives. Penicillins are produced only by fungi, while cephalosporins (including cephamycins) are produced by fungi and bacteria. Both antibiotics are synthesized from L-2-aminoadipate, L-cysteine and L-valine through a common pathway. It starts with the condensation of these three amino acids by the non-ribosomal peptide synthetase to form the tripeptide delta-(L-2-aminoadipyl)-L-cysteinyl-D-valine (ACV). The linear ACV tripeptide is then converted to bicyclic isopenicillin N by isopenicillin N synthase, in which the beta-lactam ring is formed. Isopenicillin N is the branch point of penicillin and cephalosporin pathways.

Reactions
  Isopenicillin N <=> Penicillin N (R04147, EC 5.1.1.17). Catalysed by isopenicillin-N epimerase: B6264_21240.
  Penicillin => 6-Aminopenicillanate. Penicillin + H2O <=> Carboxylate + 6-Aminopenicillanate (R02170, EC 3.5.1.11). Catalysed by penicillin G amidase: B6264_08800.
  Penicillin => Penicilloic acid. Penicillin + H2O <=> Penicilloic acid (R06363, EC 3.5.2.6). Catalysed by beta-lactamase class A: B6264_28455, B6264_28465, B6264_02275.
